MapMan bin: Protein homeostasis > protein quality control > cytosolic  Hsp70 chaperone system > nucleotide exchange factor (BAG)
Species: Saccharum spontaneum
Database: MapMan bin assignment (PLAZA 5.0)
Identifier: 19.1.5.4
Parent bin: Protein homeostasis > protein quality control > cytosolic  Hsp70 chaperone system

Genes assigned to this bin (21):
Sspon.03G0003390-1A, Sspon.03G0003390-2B, Sspon.03G0003390-3C, Sspon.03G0003390-4D, Sspon.03G0004870-1A, Sspon.05G0002840-2B, Sspon.05G0002850-1A, Sspon.05G0002850-1P, Sspon.05G0002850-2B, Sspon.05G0031730-1C, Sspon.05G0031730-2D, Sspon.06G0003770-1A, Sspon.06G0003770-1P, Sspon.06G0003770-2B, Sspon.06G0003770-2P, Sspon.06G0003770-3C, Sspon.06G0003770-3P, Sspon.06G0003770-4D, Sspon.08G0016930-1A, Sspon.08G0016930-2B, Sspon.08G0016930-3D
